Carbohydrate-active enzymes of one genome, by CAZy family (JGI protein ids).
Glycoside Hydrolases (GH) in 220 proteins; GlycosylTransferases (GT) in 78 proteins; Polysaccharide Lyases (PL) in 14 proteins; Carbohydrate Esterases (CE) in 20 proteins; Auxiliary Activitys (AA) in 94 proteins; Carbohydrate-Binding Modules (CBM) in 47 proteins

GH1
  967495
  1025706
GH2
  1065697
  1153981
  968771
  965555
GH3
  208247
  979003
  985234
  980129
  1079937
  968839
  1080918
GH5
  983103
  970498
  1066349
  1139906
  1072508
  986125
  969452
  1024623
  964845
  394126
  549637
  984929
  1030768
  930920
  968268
  968365
GH7
  967972
  142367
  1076182
  326341
GH9
  1065662
GH10
  1072284
  1055289
  1094434
GH12
  974686
  586336
  845940
GH13
  972242
  974760
  554279
GH13+CBM20
  1075881
  577909
GH13+GH133
  963247
GH13+GT5
  1079281
GH15
  1034985
GH15+CBM20
  978237
  333365
GH16
  992689
  1079051
  147866
  984669
  976502
  1077418
  990457
  966665
  1083191
  965483
  984727
  1072213
  1079829
  1014801
  982047
  1077464
  988312
  967468
  1075863
  976050
  1002407
  1041967
  594672
  965577
  1072784
  982096
GH17
  965352
  769654
GH18
  1003930
  960413
  1075626
  985870
  422100
  509203
  966346
  990416
  421848
  1057058
  525578
  1152489
  421958
  1035451
  765758
GH18+CBM5
  976143
  1013619
  763986
  1075878
  763919
GH20
  1069793
  986544
  1034230
  968303
  1068115
GH23
  1011494
GH25
  1073362
GH27
  167988
  482617
  1073404
  976349
GH28
  268782
  735126
  972037
  736517
  1019390
  977616
  1073184
  985463
  1067261
  1137625
GH30
  973636
  970953
  1153689
  1078880
  973682
GH31
  1068127
  1070157
  1071241
  977948
  1081144
  983157
  1071219
GH32
  1072209
GH35
  1079160
  1170035
  1034853
GH37
  801939
  974229
GH38
  1064228
GH43
  319565
  1082022
GH43+CBM35
  975147
GH45
  965787
  1082188
  353340
GH47
  962989
  1073260
  1103878
  356701
  659731
  1077994
GH51
  1076010
GH53
  82810
GH55
  695521
  985493
GH63
  1037172
GH71
  966539
  1049925
  175775
  973742
  814607
  974188
GH72+CBM43
  976239
GH74+CBM1
  976810
GH78
  1139690
  976594
GH79
  965262
  1051225
  1068617
  969704
  1083328
  1123678
  14157
  1077482
  1065690
  1099695
GH85
  474501
GH88
  1081340
GH89
  969970
GH92
  971258
  1061095
  1113959
  1025107
GH95
  1012751
GH105
  994149
GH115
  703002
  1077424
GH125
  999825
GH128
  1073628
  1083047
  287998
  53939
  993744
GH131
  161511
GH131+CBM1
  1130724
GH135
  60417
GH152
  745804
  1080345
  971438
  600934
  782029
  600714
GH154
  1150606
GH195
  1060257
GHnc
  843947
  1105515
  965457
  91574
  959968
GT1
  523295
  965344
  961470
  1135917
  174503
  975129
  965009
  1075204
  1077582
  965930
  1009178
  1077581
  1075464
GT2
  1066755
  1150796
  1076879
  974120
  1068003
  64104
  960850
  985241
  1008586
  585418
  970702
GT3
  1083933
GT4
  1194728
  993538
  603880
  973800
GT8
  969682
  1078252
  1041171
  1058962
  962068
  975887
  162875
  1002083
  1037500
GT15
  278640
  1035509
  1195297
GT17
  972956
GT20
  1196779
  217302
  1029209
GT21
  969283
GT22
  971596
  1017775
  972251
  1021997
GT24
  995887
GT31
  1139100
GT32
  98072
GT33
  979253
GT35
  221661
GT39
  961742
  969824
  1156698
GT41
  976216
GT48
  971121
  975223
GT49
  1060546
GT50
  969355
GT57
  1002771
  973722
GT58
  1022589
GT59
  1109738
GT66
  1142480
GT69
  995297
  1026055
GT76
  1052890
GT90
  1068837
GTnc
  967063
  40124
  385520
  1060059
  385459
PL4
  976369
PL8
  976090
  154638
PL14
  980244
  256470
  1056133
  980094
  966011
  253782
PL35
  1185235
  968702
PL38
  1068802
  976417
PL42
  986159
CE1
  985245
CE4
  1070579
  94630
  1066502
CE8
  623295
  1034016
CE9
  414821
CE15
  959883
CE16
  1140206
  681466
  1080659
  426008
CEnc
  1068621
  983210
  830395
  1070881
  1035867
AA1
  646655
  995066
  1151839
  1079606
  451968
  1125612
  1184908
  1067993
  472142
  645998
  963625
AA2
  727362
  990823
  28498
  1178074
  998147
  31331
  726398
  990637
  1144773
  965306
  1058105
  994669
  990645
  989017
  538822
  1011856
  745366
  743245
  942496
  966072
AA3
  1074760
  10765
  1066200
  970261
  111074
  432784
  1083016
  474193
  974603
  1082811
  373009
  82178
  1078969
  1078970
  979277
  1077298
  1129180
  1074762
  1075092
  970659
  970431
  995035
  966504
  688651
  1115169
  1097170
  111194
  1083652
  1126929
  1077244
  1064166
  1074761
  1065147
AA5
  966919
  107767
  988010
  1114097
  1187044
  1105323
AA6
  1151083
AA8+AA3
  966295
AA8+CBM1
  1022018
AA9
  1011807
  962589
  961453
  962893
  472589
  826293
  1072904
  550739
  985411
  1078081
  1046071
  511246
  1083823
  962241
AA9+CBM1
  826470
  961462
AA14
  973477
  1031341
  1078484
  1031345
CBM1
  1077967
  965493
CBM1+CE1
  983945
CBM1+CE15
  438722
CBM1+CE16
  977627
CBM1+GH10
  972438
  802959
  985208
CBM1+GH3
  1192504
CBM1+GH5
  1067710
  1015147
  1010639
  303777
CBM1+GH6
  970018
CBM12
  994019
CBM13
  1027720
  956535
  285340
  1049417
  757248
CBM18+GH16
  996842
CBM21
  255574
  1068106
CBM48
  46838
CBM48+GH13
  1065938
CBM50
  1078075
  990010
CBM50+CBM50
  455167
  1039246
  930262
CBMnc
  974366

Together, these records describe Trametes maxima CIRM-BRFM 1813 v1.0 (Tramax1).